GMP biosynthesis in Flagellimonas meridianipacifica

Class: Purine metabolism. Proteins placed by automatic annotation (unreviewed entries).

Sub-pathway: GMP from XMP (L-Gln route)
Step 1 of 1: GMP synthase (glutamine-hydrolyzing) (EC 6.3.5.2). Genes: guaA (CLV81_3924, A0A2T0MDD6)
  XMP + L-glutamine + ATP + H2O = GMP + L-glutamate + AMP + diphosphate + 2 H(+) [RHEA:11680]
